One subsystem of EMBL GEMs Loktanella fryxellensis DSM 16213, a genome-scale metabolic model of Loktanella fryxellensis DSM 16213: 18 reactions and 20 genes.
The model file names no subsystems; reactions are grouped by the subsystem or pathway that their identifiers have in BiGG, VMH, KEGG or MetaCyc, so a group may be only a fragment of its pathway.

- D-Glycerate 2-phosphate ⇌ H2O + Phosphoenolpyruvate in the cytosol. Enolase (EC 4.2.1.11), encoded by WP_089897708.1.
- ADP + H+ + Phosphoenolpyruvate → ATP + Pyruvate in the cytosol. Pyruvate kinase (EC 2.7.1.40), encoded by WP_089897626.1 or WP_089902090.1.
- CoA + Pyruvate + 2 Oxidized ferredoxin → Acetyl-CoA + CO2 + H+ + 2 Reduced ferredoxin in the cytosol. Pyruvate-ferredoxin oxidoreductase (EC 1.2.7.1, 1.2.7.11), no gene assigned.
- D-Fructose 1,6-bisphosphate ⇌ Dihydroxyacetone phosphate + Glyceraldehyde 3-phosphate in the cytosol. Fructose-bisphosphate aldolase (EC 4.1.2.13), encoded by WP_089897580.1.
- Dihydroxyacetone phosphate ⇌ Glyceraldehyde 3-phosphate in the cytosol. Triose-phosphate isomerase (EC 5.3.1.1), encoded by WP_089897578.1 or WP_089904040.1.
- Glyceraldehyde 3-phosphate + NAD+ + Phosphate ⇌ 3-Phospho-D-glyceroyl phosphate + H+ + NADH in the cytosol. Glyceraldehyde-3-phosphate dehydrogenase (EC 1.2.1.59), encoded by WP_089897837.1.
- 3-Phospho-D-glyceroyl phosphate + H+ + NADPH → Glyceraldehyde 3-phosphate + NADP+ + Phosphate in the cytosol. Glyceraldehyde-3-phosphate dehydrogenase (NAD(P)+) (phosphorylating) (EC 1.2.1.59), encoded by WP_089897837.1.
- 3-Phospho-D-glycerate + ATP ⇌ 3-Phospho-D-glyceroyl phosphate + ADP in the cytosol. Phosphoglycerate kinase (EC 2.7.2.3), encoded by WP_089897578.1.
- D-Fructose 1,6-bisphosphate + H2O → D-Fructose 6-phosphate + Phosphate in the cytosol. Fructose-bisphosphatase (EC 3.1.3.11), encoded by WP_089904773.1.
- D-Glucose 6-phosphate ⇌ D-Fructose 6-phosphate in the cytosol. Glucose-6-phosphate isomerase (EC 5.3.1.9), encoded by WP_089899802.1.
- ATP + D-Glucose → ADP + D-Glucose 6-phosphate + H+ in the cytosol. Hexokinase (D-glucose:ATP) (EC 2.7.1.2), encoded by WP_089897738.1 or WP_089900143.1 or WP_089905357.1.
- GTP + Oxaloacetate → CO2 + GDP + Phosphoenolpyruvate in the cytosol. PEPCK re (EC 4.1.1.32), encoded by WP_089900394.1.
- D-Glycerate 2-phosphate ⇌ 3-Phospho-D-glycerate in the cytosol. Phosphoglycerate mutase (EC 5.4.2.12), encoded by WP_089902207.1 or WP_089903821.1.
- Glycogen → Branching glycogen in the cytosol. 1,4-alpha-glucan branching enzyme (glycogen -> bglycogen) (EC 2.4.1.18), encoded by WP_089903768.1.
- Branching glycogen → Glycogen in the cytosol. Glycogen debranching enzyme (bglycogen -> glycogen) (EC 2.4.1.18), encoded by WP_089902335.1.
- Glycogen + Phosphate → D-Glucose 1-phosphate in the cytosol. Glycogen phosphorylase, encoded by WP_089903768.1.
- ATP + D-Glucose 1-phosphate + H+ → ADPglucose + Diphosphate in the cytosol. Glucose-1-phosphate adenylyltransferase (EC 2.7.7.27), encoded by WP_089903772.1 or WP_089904098.1.
- ADPglucose → ADP + Glycogen + H+ in the cytosol. Glycogen synthase (ADPGlc) (EC 2.4.1.21), encoded by WP_089903775.1.

Genes: WP_089897708.1, WP_089897580.1, WP_089904773.1, WP_089897837.1, WP_089903768.1, WP_089903775.1, WP_089902335.1, WP_089903772.1, WP_089904098.1, WP_089897738.1, WP_089900143.1, WP_089905357.1, WP_089900394.1, WP_089899802.1, WP_089897578.1, WP_089902207.1, WP_089903821.1, WP_089897626.1, WP_089902090.1, WP_089904040.1

Subsystem: Glycolysis / Gluconeogenesis